Transport, Inner Membrane in Ornithinibacillus scapharcae TW25
Subsystem of EMBL GEMs Ornithinibacillus scapharcae TW25, a genome-scale metabolic model of Ornithinibacillus scapharcae TW25. It holds 104 reactions and 51 genes.
The model file names no subsystems; reactions are grouped by the subsystem or pathway that their identifiers have in BiGG, VMH, KEGG or MetaCyc, so a group may be only a fragment of its pathway.

- 1,2-Diacyl-sn-glycerol (ditetradecanoyl, n-C14:0) [periplasm] → 1,2-Diacyl-sn-glycerol (ditetradecanoyl, n-C14:0) [cytosol]. 1,2 diacylglycerol transport via flipping (periplasm to cytoplasm, n-C14:0), no gene assigned.
- 1,2-Diacyl-sn-glycerol (dihexadecanoyl, n-C16:0) [periplasm] → 1,2-Diacyl-sn-glycerol (dihexadecanoyl, n-C16:0) [cytosol]. 1,2 diacylglycerol transport via flipping (periplasm to cytoplasm, n-C16:0), no gene assigned.
- 1,2-Diacyl-sn-glycerol (dihexadec-9-enoyl, n-C16:1) [periplasm] → 1,2-Diacyl-sn-glycerol (dihexadec-9-enoyl, n-C16:1) [cytosol]. 1,2 diacylglycerol transport via flipping (periplasm to cytoplasm, n-C16:1), no gene assigned.
- 1,2-Diacyl-sn-glycerol (dioctadecanoyl, n-C18:0) [periplasm] → 1,2-Diacyl-sn-glycerol (dioctadecanoyl, n-C18:0) [cytosol]. 1,2 diacylglycerol transport via flipping (periplasm to cytoplasm, n-C18:0), no gene assigned.
- 1,2-Diacyl-sn-glycerol (dioctadec-11-enoyl, n-C18:1) [periplasm] → 1,2-Diacyl-sn-glycerol (dioctadec-11-enoyl, n-C18:1) [cytosol]. 1,2 diacylglycerol transport via flipping (periplasm to cytoplasm, n-C18:1), no gene assigned.
- 2-Acyl-sn-glycero-3-phosphoethanolamine (n-C12:0) [periplasm] → 2-Acyl-sn-glycero-3-phosphoethanolamine (n-C12:0) [cytosol]. 2-Acyl-sn-glycero-3-phosphoethanolamine (n-C12:0) transporter via facilitated diffusion (periplasm), no gene assigned.
- 2-Acyl-sn-glycero-3-phosphoethanolamine (n-C14:0) [periplasm] → 2-Acyl-sn-glycero-3-phosphoethanolamine (n-C14:0) [cytosol]. 2-Acyl-sn-glycero-3-phosphoethanolamine (n-C14:0) transporter via facilitated diffusion (periplasm), no gene assigned.
- 2-Acyl-sn-glycero-3-phosphoethanolamine (n-C14:1) [periplasm] → 2-Acyl-sn-glycero-3-phosphoethanolamine (n-C14:1) [cytosol]. 2-Acyl-sn-glycero-3-phosphoethanolamine (n-C14:1) transporter via facilitated diffusion (periplasm), no gene assigned.
- 2-Acyl-sn-glycero-3-phosphoethanolamine (n-C16:0) [periplasm] → 2-Acyl-sn-glycero-3-phosphoethanolamine (n-C16:0) [cytosol]. 2-Acyl-sn-glycero-3-phosphoethanolamine (n-C16:0) transporter via facilitated diffusion (periplasm), no gene assigned.
- 2-Acyl-sn-glycero-3-phosphoethanolamine (n-C16:1) [periplasm] → 2-Acyl-sn-glycero-3-phosphoethanolamine (n-C16:1) [cytosol]. 2-Acyl-sn-glycero-3-phosphoethanolamine (n-C16:1) transporter via facilitated diffusion (periplasm), no gene assigned.
- 2-Acyl-sn-glycero-3-phosphoethanolamine (n-C18:0) [periplasm] → 2-Acyl-sn-glycero-3-phosphoethanolamine (n-C18:0) [cytosol]. 2-Acyl-sn-glycero-3-phosphoethanolamine (n-C18:0) transporter via facilitated diffusion (periplasm), no gene assigned.
- 2-Acyl-sn-glycero-3-phosphoethanolamine (n-C18:1) [periplasm] → 2-Acyl-sn-glycero-3-phosphoethanolamine (n-C18:1) [cytosol]. 2-Acyl-sn-glycero-3-phosphoethanolamine (n-C18:1) transporter via facilitated diffusion (periplasm), no gene assigned.
- 2-Acyl-sn-glycero-3-phosphoglycerol (n-C12:0) [periplasm] → 2-Acyl-sn-glycero-3-phosphoglycerol (n-C12:0) [cytosol]. 2-Acyl-sn-glycero-3-phosphoglycerol (n-C12:0) transporter via facilitated diffusion (periplasm), no gene assigned.
- 2-Acyl-sn-glycero-3-phosphoglycerol (n-C16:0) [periplasm] → 2-Acyl-sn-glycero-3-phosphoglycerol (n-C16:0) [cytosol]. 2-Acyl-sn-glycero-3-phosphoglycerol (n-C16:0) transporter via facilitated diffusion (periplasm), no gene assigned.
- 2-Acyl-sn-glycero-3-phosphoglycerol (n-C16:1) [periplasm] → 2-Acyl-sn-glycero-3-phosphoglycerol (n-C16:1) [cytosol]. 2-Acyl-sn-glycero-3-phosphoglycerol (n-C16:1) transporter via facilitated diffusion (periplasm), no gene assigned.
- 2-Acyl-sn-glycero-3-phosphoglycerol (n-C18:0) [periplasm] → 2-Acyl-sn-glycero-3-phosphoglycerol (n-C18:0) [cytosol]. 2-Acyl-sn-glycero-3-phosphoglycerol (n-C18:0) transporter via facilitated diffusion (periplasm), no gene assigned.
- 2-Acyl-sn-glycero-3-phosphoglycerol (n-C18:1) [periplasm] → 2-Acyl-sn-glycero-3-phosphoglycerol (n-C18:1) [cytosol]. 2-Acyl-sn-glycero-3-phosphoglycerol (n-C18:1) transporter via facilitated diffusion (periplasm), no gene assigned.
- H+ [periplasm] + 4-Hydroxybenzaldehyde [periplasm] → H+ [cytosol] + 4-Hydroxybenzaldehyde [cytosol]. 4-hydroxybenzoaldehyde transport in via proton symport  (periplasm), no gene assigned.
- H+ [periplasm] + 4-Hydroxyphenylacetate [periplasm] → H+ [cytosol] + 4-Hydroxyphenylacetate [cytosol]. 4 hydroxyphenylacetate transport in via proton symport periplasm, encoded by WP_010096089.1.
- H+ [periplasm] + 4-Hydroxy-L-threonine [periplasm] ⇌ 4-Hydroxy-L-threonine [cytosol] + H+ [cytosol]. 4-hydroxy-L-threonine transport, no gene assigned.
- Acetoacetate [periplasm] + H+ [periplasm] ⇌ Acetoacetate [cytosol] + H+ [cytosol]. Acetoacetate transport via proton symport  (periplasm), encoded by WP_010095314.1.
- Phosphoenolpyruvate [cytosol] + N-Acetyl-D-glucosamine [periplasm] → N-Acetyl-D-glucosamine 6-phosphate [cytosol] + Pyruvate [cytosol]. N-Acetyl-D-glucosamine transport via PEP:Pyr PTS  (periplasm), encoded by WP_010095279.1 and WP_010098459.1.
- Adenosine [periplasm] + H+ [periplasm] ⇌ Adenosine [cytosol] + H+ [cytosol]. Adenosine transport in via proton symport (periplasm), encoded by WP_010093807.1.
- ATP [cytosol] + H2O [cytosol] + D-Alanyl-D-alanine [periplasm] → ADP [cytosol] + D-Alanyl-D-alanine [cytosol] + H+ [cytosol] + Phosphate [cytosol]. D-alanyl-D-alanine (DalaDala) transport via ABC system (periplasm), encoded by (WP_010093546.1 and WP_010095238.1 and WP_010096447.1 and WP_010096449.1 and WP_010096453.1) or (WP_010095238.1 and WP_010096447.1 and WP_010096449.1 and WP_010096451.1 and WP_010096453.1).
- ATP [cytosol] + H2O [cytosol] + L-Arginine [periplasm] → ADP [cytosol] + L-Arginine [cytosol] + H+ [cytosol] + Phosphate [cytosol]. L-arginine transport via ABC system (periplasm) (EC 3.6.3.21), encoded by WP_010095376.1 and WP_010098191.1.
- L-Aspartate [periplasm] + H+ [periplasm] → L-Aspartate [cytosol] + H+ [cytosol]. L-aspartate transport in via proton symport (periplasm), encoded by WP_010094314.1.
- Butyrate (n-C4:0) [periplasm] + H+ [periplasm] ⇌ Butyrate (n-C4:0) [cytosol] + H+ [cytosol]. Butyrate transport via proton symport, reversible (periplasm), encoded by WP_010095314.1.
- H+ [periplasm] + Benzaldehyde [periplasm] → H+ [cytosol] + Benzaldehyde [cytosol]. Benzaldehyde transport in via proton symport (periplasm), no gene assigned.
- ATP [cytosol] + H2O [cytosol] + Calcium [periplasm] → ADP [cytosol] + Calcium [cytosol] + H+ [cytosol] + Phosphate [cytosol]. Calcium transport via ABC system (periplasm) (EC 3.6.3.8), no gene assigned.
- Catechol [periplasm] ⇌ Catechol [cytosol]. Catechol transport via diffusion   periplasm, no gene assigned.
- Phosphoenolpyruvate [cytosol] + Cellobiose [extracellular space] → Pyruvate [cytosol] + 6pgg c [cytosol]. Cellobiose transport via PEPPyr PTS, encoded by (WP_010095004.1 and WP_010096091.1 and WP_010098431.1) or (WP_010095004.1 and WP_010096091.1 and WP_010096095.1 and WP_010096097.1 and WP_010098431.1).
- ATP [cytosol] + H2O [cytosol] + Cys-Gly [periplasm] → ADP [cytosol] + Cys-Gly [cytosol] + H+ [cytosol] + Phosphate [cytosol]. L-Cysteinylglycine (Cys-Gly) transport via ABC system (periplasm), encoded by (WP_010093546.1 and WP_010095238.1 and WP_010096447.1 and WP_010096449.1 and WP_010096453.1) or (WP_010095238.1 and WP_010096447.1 and WP_010096449.1 and WP_010096451.1 and WP_010096453.1).
- CO2 [periplasm] ⇌ CO2 [cytosol]. CO2 transporter via diffusion (periplasm), spontaneous (no gene).
- Cytidine [periplasm] + H+ [periplasm] ⇌ Cytidine [cytosol] + H+ [cytosol]. Cytidine transport in via proton symport (periplasm), encoded by WP_010093807.1.
- Deoxyadenosine [periplasm] + H+ [periplasm] → Deoxyadenosine [cytosol] + H+ [cytosol]. Deoxyadenosine transport in via proton symport (periplasm), encoded by WP_010093807.1.
- D-Alanine [periplasm] + H+ [periplasm] → D-Alanine [cytosol] + H+ [cytosol]. D-alanine transport in via proton symport (periplasm), encoded by WP_010097372.1.
- H+ [periplasm] + D Arabinose [cytosol] → H+ [cytosol] + D Arabinose [periplasm]. D-arabinose transport via proton antiport (periplasm), encoded by WP_010095491.1 or WP_010096166.1.
- Deoxycytidine [periplasm] + H+ [periplasm] → Deoxycytidine [cytosol] + H+ [cytosol]. Deoxycytidine transport in via proton symport (periplasm), encoded by WP_010093807.1.
- Deoxyuridine [periplasm] + H+ [periplasm] → Deoxyuridine [cytosol] + H+ [cytosol]. Deoxyuridine transport in via proton symport (periplasm), encoded by WP_010093807.1.
- Ethanol [periplasm] ⇌ Ethanol [cytosol]. Ethanol reversible transport via diffusion (periplasm), spontaneous (no gene).
- ATP [cytosol] + CoA [cytosol] + H+ [periplasm] + 3-Methylbutanoic acid [periplasm] → AMP [cytosol] + H+ [cytosol] + Diphosphate [cytosol] + Isovaleryl-CoA [cytosol]. Fatty-acid--CoA ligase (isovalerate transport via vectoral Co-A coupling), no gene assigned.
- Enterochelin [cytosol] + H+ [periplasm] → H+ [cytosol] + Enterochelin [periplasm]. Enterochelin transport (secretion), no gene assigned.
- ATP [cytosol] + H2O [cytosol] + Glycerophosphoglycerol [periplasm] → ADP [cytosol] + Glycerophosphoglycerol [cytosol] + H+ [cytosol] + Phosphate [cytosol]. Sn-glycerol-3-phosphoglycerol transport via ABC system (periplasm), no gene assigned.
- D-Galacturonate [periplasm] + H+ [periplasm] ⇌ D-Galacturonate [cytosol] + H+ [cytosol]. D-galacturonate transport via proton symport, reversible (periplasm), encoded by WP_010095513.1.
- D-Gluconate [periplasm] + H+ [periplasm] ⇌ D-Gluconate [cytosol] + H+ [cytosol]. D-gluconate transport via proton symport, reversible (periplasm), encoded by WP_010095364.1 or WP_010097734.1.
- D-Glucuronate [periplasm] + H+ [periplasm] ⇌ D-Glucuronate [cytosol] + H+ [cytosol]. D-glucuronate transport via proton symport, reversible (periplasm), encoded by WP_010095513.1.
- L-Glutamate [periplasm] + H+ [periplasm] ⇌ L-Glutamate [cytosol] + H+ [cytosol]. L-glutamate transport via proton symport, reversible (periplasm), encoded by WP_010094314.1.
- Glycerol [cytosol] ⇌ Glycerol [periplasm]. Glycerol transport via channel (periplasm), spontaneous (no gene).
- H2O [periplasm] ⇌ H2O [cytosol]. H2O transport via diffusion (periplasm), spontaneous (no gene).
- H+ [periplasm] + Hexanoate (n-C6:0) [periplasm] ⇌ H+ [cytosol] + Hexanoate (n-C6:0) [cytosol]. Hexanoate transport via proton symport, reversible (periplasm), encoded by WP_010095314.1.
- ATP [cytosol] + H2O [cytosol] + L-Histidine [periplasm] → ADP [cytosol] + H+ [cytosol] + L-Histidine [cytosol] + Phosphate [cytosol]. L-histidine transport via ABC system (periplasm) (EC 3.6.3.21), encoded by WP_010095376.1 and WP_010098191.1.
- H+ [periplasm] + L-Histidine [periplasm] ⇌ H+ [cytosol] + L-Histidine [cytosol]. L-histidine reversible transport via proton symport (periplasm), encoded by WP_010097372.1.
- L-alanine-L-glutamate [periplasm] + H+ [periplasm] → L-alanine-L-glutamate [cytosol] + H+ [cytosol]. L-alanyl-L-glutamate transport in via proton symport (periplasm), encoded by WP_010094267.1.
- ATP [cytosol] + H2O [cytosol] + L-Lysine [periplasm] → ADP [cytosol] + H+ [cytosol] + L-Lysine [cytosol] + Phosphate [cytosol]. L-lysine transport via ABC system (periplasm) (EC 3.6.3.21), encoded by WP_010095376.1 and WP_010098191.1.
- Melibiose [cytosol] + H+ [periplasm] → H+ [cytosol] + Melibiose [periplasm]. Melibiose transport in via antiport (periplasm), encoded by WP_010095491.1.
- Methanol [periplasm] ⇌ Methanol [cytosol]. Methanol reversible transport via diffusion (periplasm), spontaneous (no gene).
- Nickel [cytosol] + H+ [periplasm] + Potassium [periplasm] → H+ [cytosol] + Potassium [cytosol] + Nickel [periplasm]. Nickel transport out via antiport (periplasm), no gene assigned.
- Formate [cytosol] + Oxalate [periplasm] ⇌ Oxalate [cytosol] + Formate [periplasm]. Oxalate:Formate antiporter (periplasm), no gene assigned.
- ATP [cytosol] + H2O [cytosol] + 1,2-dihexadec-9-enoyl-sn-glycerol 3-phosphate [cytosol] → ADP [cytosol] + H+ [cytosol] + Phosphate [cytosol] + 1,2-dihexadec-9-enoyl-sn-glycerol 3-phosphate [periplasm]. Phosphatidate transport via ABC system (n-C16:1, periplasm), encoded by WP_010097165.1 or WP_010097978.1.
- ATP [cytosol] + H2O [cytosol] + 1,2-dioctadec-11-enoyl-sn-glycerol 3-phosphate [cytosol] → ADP [cytosol] + H+ [cytosol] + Phosphate [cytosol] + 1,2-dioctadec-11-enoyl-sn-glycerol 3-phosphate [periplasm]. Phosphatidate transport via ABC system (n-C18:1, periplasm), encoded by WP_010097165.1 or WP_010097978.1.
- ATP [cytosol] + H2O [cytosol] + Phosphatidylethanolamine (didodecanoyl, n-C12:0) [cytosol] → ADP [cytosol] + H+ [cytosol] + Phosphate [cytosol] + Phosphatidylethanolamine (didodecanoyl, n-C12:0) [periplasm]. Phosphatidylethanolamine transport via ABC system (n-C12:0, periplasm), encoded by WP_010097165.1 or WP_010097978.1.
- ATP [cytosol] + H2O [cytosol] + Phosphatidylethanolamine (ditetradecanoyl, n-C14:0) [cytosol] → ADP [cytosol] + H+ [cytosol] + Phosphate [cytosol] + Phosphatidylethanolamine (ditetradecanoyl, n-C14:0) [periplasm]. Phosphatidylethanolamine transport via ABC system (n-C14:0, periplasm), encoded by WP_010097165.1 or WP_010097978.1.
- ATP [cytosol] + H2O [cytosol] + Phosphatidylethanolamine (ditetradec-7-enoyl, n-C14:1) [cytosol] → ADP [cytosol] + H+ [cytosol] + Phosphate [cytosol] + Phosphatidylethanolamine (ditetradec-7-enoyl, n-C14:1) [periplasm]. Phosphatidylethanolamine transport via ABC system (n-C14:1, periplasm), encoded by WP_010097165.1 or WP_010097978.1.
- ATP [cytosol] + H2O [cytosol] + Phosphatidylethanolamine (dihexadecanoyl, n-C16:0) [cytosol] → ADP [cytosol] + H+ [cytosol] + Phosphate [cytosol] + Phosphatidylethanolamine (dihexadecanoyl, n-C16:0) [periplasm]. Phosphatidylethanolamine transport via ABC system (n-C16:0, periplasm), encoded by WP_010097165.1 or WP_010097978.1.
- ATP [cytosol] + H2O [cytosol] + Phosphatidylethanolamine (dihexadec-9enoyl, n-C16:1) [cytosol] → ADP [cytosol] + H+ [cytosol] + Phosphate [cytosol] + Phosphatidylethanolamine (dihexadec-9enoyl, n-C16:1) [periplasm]. Phosphatidylethanolamine transport via ABC system (n-C16:1, periplasm), encoded by WP_010097165.1 or WP_010097978.1.
- ATP [cytosol] + H2O [cytosol] + Phosphatidylethanolamine (dioctadecanoyl, n-C18:0) [cytosol] → ADP [cytosol] + H+ [cytosol] + Phosphate [cytosol] + Phosphatidylethanolamine (dioctadecanoyl, n-C18:0) [periplasm]. Phosphatidylethanolamine transport via ABC system (n-C18:0, periplasm), encoded by WP_010097165.1 or WP_010097978.1.
- ATP [cytosol] + H2O [cytosol] + Phosphatidylethanolamine (dioctadec-11-enoyl, n-C18:1) [cytosol] → ADP [cytosol] + H+ [cytosol] + Phosphate [cytosol] + Phosphatidylethanolamine (dioctadec-11-enoyl, n-C18:1) [periplasm]. Phosphatidylethanolamine transport via ABC system (n-C18:1, periplasm), encoded by WP_010097165.1 or WP_010097978.1.
- ATP [cytosol] + H2O [cytosol] + Phosphatidylglycerol (didodecanoyl, n-C12:0) [cytosol] → ADP [cytosol] + H+ [cytosol] + Phosphate [cytosol] + Phosphatidylglycerol (didodecanoyl, n-C12:0) [periplasm]. Phosphatidylglycerol transport via ABC system (n-C12:0, periplasm), encoded by WP_010097165.1 or WP_010097978.1.
- ATP [cytosol] + H2O [cytosol] + Phosphatidylglycerol (ditetradecanoyl, n-C14:0) [cytosol] → ADP [cytosol] + H+ [cytosol] + Phosphate [cytosol] + Phosphatidylglycerol (ditetradecanoyl, n-C14:0) [periplasm]. Phosphatidylglycerol transport via ABC system (n-C14:0, periplasm), encoded by WP_010097165.1 or WP_010097978.1.
- ATP [cytosol] + H2O [cytosol] + Phosphatidylglycerol (dihexadecanoyl, n-C16:0) [cytosol] → ADP [cytosol] + H+ [cytosol] + Phosphate [cytosol] + Phosphatidylglycerol (dihexadecanoyl, n-C16:0) [periplasm]. Phosphatidylglycerol transport via ABC system (n-C16:0, periplasm), encoded by WP_010097165.1 or WP_010097978.1.
- ATP [cytosol] + H2O [cytosol] + Phosphatidylglycerol (dihexadec-9-enoyl, n-C16:1) [cytosol] → ADP [cytosol] + H+ [cytosol] + Phosphate [cytosol] + Phosphatidylglycerol (dihexadec-9-enoyl, n-C16:1) [periplasm]. Phosphatidylglycerol transport via ABC system (n-C16:1, periplasm), encoded by WP_010097165.1 or WP_010097978.1.
- ATP [cytosol] + H2O [cytosol] + Phosphatidylglycerol (dioctadecanoyl, n-C18:0) [cytosol] → ADP [cytosol] + H+ [cytosol] + Phosphate [cytosol] + Phosphatidylglycerol (dioctadecanoyl, n-C18:0) [periplasm]. Phosphatidylglycerol transport via ABC system (n-C18:0, periplasm), encoded by WP_010097165.1 or WP_010097978.1.
- ATP [cytosol] + H2O [cytosol] + Phosphatidylglycerol (dioctadec-11-enoyl, n-C18:1) [cytosol] → ADP [cytosol] + H+ [cytosol] + Phosphate [cytosol] + Phosphatidylglycerol (dioctadec-11-enoyl, n-C18:1) [periplasm]. Phosphatidylglycerol transport via ABC system (n-C18:1, periplasm), encoded by WP_010097165.1 or WP_010097978.1.
- ATP [cytosol] + H2O [cytosol] + Phosphatidylglycerophosphate (didodecanoyl, n-C12:0) [cytosol] → ADP [cytosol] + H+ [cytosol] + Phosphate [cytosol] + Phosphatidylglycerophosphate (didodecanoyl, n-C12:0) [periplasm]. Phosphatidylglycerophosphate transport via ABC system (n-C12:0, periplasm), encoded by WP_010097165.1 or WP_010097978.1.
- ATP [cytosol] + H2O [cytosol] + Phosphatidylglycerophosphate (ditetradecanoyl, n-C14:0) [cytosol] → ADP [cytosol] + H+ [cytosol] + Phosphate [cytosol] + Phosphatidylglycerophosphate (ditetradecanoyl, n-C14:0) [periplasm]. Phosphatidylglycerophosphate transport via ABC system (n-C14:0, periplasm), encoded by WP_010097165.1 or WP_010097978.1.
- ATP [cytosol] + H2O [cytosol] + Phosphatidylglycerophosphate (dihexadecanoyl, n-C16:0) [cytosol] → ADP [cytosol] + H+ [cytosol] + Phosphate [cytosol] + Phosphatidylglycerophosphate (dihexadecanoyl, n-C16:0) [periplasm]. Phosphatidylglycerophosphate transport via ABC system (n-C16:0, periplasm), encoded by WP_010097165.1 or WP_010097978.1.
- ATP [cytosol] + H2O [cytosol] + Phosphatidylglycerophosphate (dihexadec-9-enoyl, n-C16:1) [cytosol] → ADP [cytosol] + H+ [cytosol] + Phosphate [cytosol] + Phosphatidylglycerophosphate (dihexadec-9-enoyl, n-C16:1) [periplasm]. Phosphatidylglycerophosphate transport via ABC system (n-C16:1, periplasm), encoded by WP_010097165.1 or WP_010097978.1.
- ATP [cytosol] + H2O [cytosol] + Phosphatidylglycerophosphate (dioctadecanoyl, n-C18:0) [cytosol] → ADP [cytosol] + H+ [cytosol] + Phosphate [cytosol] + Phosphatidylglycerophosphate (dioctadecanoyl, n-C18:0) [periplasm]. Phosphatidylglycerophosphate transport via ABC system (n-C18:0, periplasm), encoded by WP_010097165.1 or WP_010097978.1.
- ATP [cytosol] + H2O [cytosol] + Phosphatidylglycerophosphate (dioctadec-11-enoyl, n-C18:1) [cytosol] → ADP [cytosol] + H+ [cytosol] + Phosphate [cytosol] + Phosphatidylglycerophosphate (dioctadec-11-enoyl, n-C18:1) [periplasm]. Phosphatidylglycerophosphate transport via ABC system (n-C18:1, periplasm), encoded by WP_010097165.1 or WP_010097978.1.
- ATP [cytosol] + H2O [cytosol] + Protoheme [cytosol] → ADP [cytosol] + H+ [cytosol] + Phosphate [cytosol] + Protoheme [periplasm]. Protoheme transport via ABC system (periplasm) (EC 3.6.3.41), encoded by WP_010098979.1 and WP_010098983.1 and WP_010098984.1.
- Sodium [periplasm] + (R)-Pantothenate [periplasm] → Sodium [cytosol] + (R)-Pantothenate [cytosol]. Pantothenate sodium symporter (periplasm), encoded by WP_010098288.1.
- Sodium [periplasm] + Propionate (n-C3:0) [periplasm] → Sodium [cytosol] + Propionate (n-C3:0) [cytosol]. Na+/Propionate symporter (periplasm), no gene assigned.
- H+ [periplasm] + Phenylpropanoate [periplasm] ⇌ H+ [cytosol] + Phenylpropanoate [cytosol]. 3-phenylpropionate transport via proton symport, reversible (periplasm), encoded by WP_010096118.1.
- ATP [cytosol] + H2O [cytosol] + L-Prolinylglycine [periplasm] → ADP [cytosol] + H+ [cytosol] + Phosphate [cytosol] + L-Prolinylglycine [cytosol]. L-Prolinylglycine (Pro-Gly) transport via ABC system (periplasm), encoded by (WP_010093546.1 and WP_010095238.1 and WP_010096447.1 and WP_010096449.1 and WP_010096453.1) or (WP_010095238.1 and WP_010096447.1 and WP_010096449.1 and WP_010096451.1 and WP_010096453.1).
- H+ [periplasm] + L-Proline [periplasm] ⇌ H+ [cytosol] + L-Proline [cytosol]. L-proline reversible transport via proton symport (periplasm), encoded by WP_010097372.1.
- ATP [cytosol] + H2O [cytosol] + D-Ribose [periplasm] → ADP [cytosol] + H+ [cytosol] + Phosphate [cytosol] + D-Ribose [cytosol]. D-ribose transport via ABC system (periplasm) (EC 3.6.3.17), encoded by WP_010096685.1 or (WP_010095293.1 and WP_010096426.1 and WP_010096685.1 and WP_029191043.1) or (WP_010096421.1 and WP_010096426.1 and WP_010096685.1 and WP_029191043.1).
- Sodium [periplasm] + L-Serine [periplasm] → Sodium [cytosol] + L-Serine [cytosol]. L-serine via sodium symport (periplasm), encoded by WP_010097609.1.
- Spermidine [cytosol] + H+ [periplasm] → H+ [cytosol] + Spermidine [periplasm]. Spermidine transport out via proton antiport (periplasm), encoded by WP_010094722.1 and WP_010094724.1.
- ATP [cytosol] + H2O [cytosol] + Taurine [periplasm] → ADP [cytosol] + H+ [cytosol] + Phosphate [cytosol] + Taurine [cytosol]. Taurine transport via ABC system (periplasm) (EC 3.6.3.36), no gene assigned.
- H+ [periplasm] + Thymidine [periplasm] ⇌ H+ [cytosol] + Thymidine [cytosol]. Thymidine transport in via proton symport (periplasm), encoded by WP_010093807.1.
- H+ [periplasm] + L-Threonine [periplasm] ⇌ H+ [cytosol] + L-Threonine [cytosol]. L-threonine reversible transport via proton symport (periplasm), no gene assigned.
- Sodium [periplasm] + L-Threonine [periplasm] → Sodium [cytosol] + L-Threonine [cytosol]. L-threonine  via sodium symport (periplasm), encoded by WP_010097609.1.
- H+ [periplasm] + L-Tyrosine [periplasm] ⇌ H+ [cytosol] + L-Tyrosine [cytosol]. L-tyrosine reversible transport via proton symport (periplasm), encoded by WP_010097372.1.
- H+ [periplasm] + 4-Hydroxybenzoate [periplasm] ⇌ 4-Hydroxybenzoate [cytosol] + H+ [cytosol]. UHBZ1t LPAREN pp RPAREN, encoded by WP_010094084.1.
- H+ [periplasm] + Uracil [periplasm] → H+ [cytosol] + Uracil [cytosol]. Uracil transport in via proton symport (periplasm), encoded by WP_010096888.1.
- H+ [periplasm] + Uridine [periplasm] ⇌ H+ [cytosol] + Uridine [cytosol]. Uridine transport in via proton symport (periplasm), encoded by WP_010093807.1.
- L-Arabinose [periplasm] + H+ [periplasm] ⇌ L-Arabinose [cytosol] + H+ [cytosol]. L-arabinose transport via proton symport (periplasm), no gene assigned.
- L-Arabinose [cytosol] + H+ [periplasm] → H+ [cytosol] + L-Arabinose [periplasm]. L-arabinose transport via proton antiport (periplasm), encoded by WP_010095491.1.
- ATP [cytosol] + H2O [cytosol] + L-Cysteine [periplasm] → ADP [cytosol] + L-Cysteine [cytosol] + H+ [cytosol] + Phosphate [cytosol]. L-cysteine uptake via ABC system (periplasm) (EC 3.6.3.21), encoded by WP_010097215.1 and WP_010098189.1 and WP_033445740.1.
- L-Cysteine [cytosol] → L-Cysteine [periplasm]. L-cysteine export via facilitated transport, encoded by WP_010096662.1.
- ATP [cytosol] + Reduced glutathione [cytosol] + H2O [cytosol] → ADP [cytosol] + H+ [cytosol] + Phosphate [cytosol] + Reduced glutathione [periplasm]. Glutathione export via ABC system (cytoplasm to periplasm), encoded by WP_010093791.1.
- ATP [cytosol] + H2O [cytosol] + Reduced glutathione [periplasm] → ADP [cytosol] + Reduced glutathione [cytosol] + H+ [cytosol] + Phosphate [cytosol]. Reduced glutathione via ABC system (periplasm), encoded by WP_010095240.1 and WP_010096453.1 and WP_010097555.1 and WP_010097701.1.
- Lactose [cytosol] + H+ [periplasm] → H+ [cytosol] + Lactose [periplasm]. Lactose transport via proton aniport (periplasm), encoded by WP_010095491.1.
- H+ [periplasm] + Lactose [periplasm] ⇌ H+ [cytosol] + Lactose [cytosol]. Lactose transport via proton symport (periplasm), no gene assigned.